5-phospho-alpha-D-ribose 1-diphosphate biosynthesis in Leisingera methylohalidivorans DSM 14336

Class: Metabolic intermediate biosynthesis. Proteins placed by automatic annotation (unreviewed entries).

Sub-pathway: 5-phospho-alpha-D-ribose 1-diphosphate from D-ribose 5-phosphate (route I)
Step 1 of 1: ribose-phosphate diphosphokinase (EC 2.7.6.1). Genes: prs (METH_04810, V9VQ26)
  D-ribose 5-phosphate + ATP = 5-phospho-alpha-D-ribose 1-diphosphate + AMP + H(+) [RHEA:15609]

Not placed at a step:
Member: phosphopentomutase (EC 5.4.2.7). Genes: deoB (METH_07125, V9VP69)
  2-deoxy-alpha-D-ribose 1-phosphate = 2-deoxy-D-ribose 5-phosphate [RHEA:27658]
  alpha-D-ribose 1-phosphate = D-ribose 5-phosphate [RHEA:18793]
